Peptidoglycan biosynthesis in Limihaloglobus sulfuriphilus

Class: Cell wall biogenesis. Proteins placed by automatic annotation (unreviewed entries).

Member: D-alanine--D-alanine ligase (EC 6.3.2.4). Genes: ddlB (SMSP2_01586, A0A1Q2MEX0)
  2 D-alanine + ATP = D-alanyl-D-alanine + ADP + phosphate + H(+) [RHEA:11224]
Member: UDP-N-acetylmuramate dehydrogenase (EC 1.3.1.98). Genes: murB (SMSP2_01587, A0A1Q2MEU4)
  UDP-N-acetyl-alpha-D-muramate + NADP(+) = UDP-N-acetyl-3-O-(1-carboxyvinyl)-alpha-D-glucosamine + NADPH + H(+) [RHEA:12248]
Member: UDP-N-acetylmuramoyl-L-alanine--D-glutamate ligase (EC 6.3.2.9). Genes: murD (SMSP2_00551, A0A1Q2MCD4)
  UDP-N-acetyl-alpha-D-muramoyl-L-alanine + D-glutamate + ATP = UDP-N-acetyl-alpha-D-muramoyl-L-alanyl-D-glutamate + ADP + phosphate + H(+) [RHEA:16429]
Member: UDP-N-acetylglucosamine 1-carboxyvinyltransferase (EC 2.5.1.7). Genes: murA (SMSP2_02315, A0A1R7T5X4)
  phosphoenolpyruvate + UDP-N-acetyl-alpha-D-glucosamine = UDP-N-acetyl-3-O-(1-carboxyvinyl)-alpha-D-glucosamine + phosphate [RHEA:18681]
Member: UDP-N-acetylmuramate--L-alanine ligase (EC 6.3.2.8). Genes: murC (SMSP2_01588, A0A1Q2MG29)
  UDP-N-acetyl-alpha-D-muramate + L-alanine + ATP = UDP-N-acetyl-alpha-D-muramoyl-L-alanine + ADP + phosphate + H(+) [RHEA:23372]
Member: UDP-N-acetylmuramoyl-L-alanyl-D-glutamate--2,6-diaminopimelate ligase (EC 6.3.2.13). Genes: murE (SMSP2_01725, A0A1Q2MGF2)
  UDP-N-acetyl-alpha-D-muramoyl-L-alanyl-D-glutamate + meso-2,6-diaminopimelate + ATP = UDP-N-acetyl-alpha-D-muramoyl-L-alanyl-gamma-D-glutamyl-meso-2,6-diaminopimelate + ADP + phosphate + H(+) [RHEA:23676]
Member: UDP-N-acetylmuramoyl-tripeptide--D-alanyl-D-alanine ligase (EC 6.3.2.10). Genes: murF (SMSP2_01724, A0A1Q2MF74)
  D-alanyl-D-alanine + UDP-N-acetyl-alpha-D-muramoyl-L-alanyl-gamma-D-glutamyl-meso-2,6-diaminopimelate + ATP = UDP-N-acetyl-alpha-D-muramoyl-L-alanyl-gamma-D-glutamyl-meso-2,6-diaminopimeloyl-D-alanyl-D-alanine + ADP + phosphate + H(+) [RHEA:28374]
Member: phospho-N-acetylmuramoyl-pentapeptide-transferase (EC 2.7.8.13). Genes: mraY (SMSP2_01723, A0A1Q2MFA3)
  UDP-N-acetyl-alpha-D-muramoyl-L-alanyl-gamma-D-glutamyl-meso-2,6-diaminopimeloyl-D-alanyl-D-alanine + di-trans,octa-cis-undecaprenyl phosphate = di-trans,octa-cis-undecaprenyl diphospho-N-acetyl-alpha-D-muramoyl-L-alanyl-D-glutamyl-meso-2,6-diaminopimeloyl-D-alanyl-D-alanine + UMP [RHEA:28386]
Member: undecaprenyldiphospho-muramoylpentapeptide beta-N-acetylglucosaminyltransferase (EC 2.4.1.227). Genes: murG (SMSP2_00148, A0A1Q2MAW6)
  di-trans,octa-cis-undecaprenyl diphospho-N-acetyl-alpha-D-muramoyl-L-alanyl-D-glutamyl-meso-2,6-diaminopimeloyl-D-alanyl-D-alanine + UDP-N-acetyl-alpha-D-glucosamine = di-trans,octa-cis-undecaprenyl diphospho-[N-acetyl-alpha-D-glucosaminyl-(1->4)]-N-acetyl-alpha-D-muramoyl-L-alanyl-D-glutamyl-meso-2,6-diaminopimeloyl-D-alanyl-D-alanine + UDP + H(+) [RHEA:31227]
Other members. Genes: ykuD (SMSP2_01597, A0A1Q2MEV3), murJ (SMSP2_01269, A0A1Q2MF37)
